Folate biosynthesis - Emergencia sp. JLR.KK010
KEGG pathway emj00790
Organism: Emergencia sp. JLR.KK010 (Prokaryotes > Bacteria > Clostridia > Emergencia)
Projected from a reference pathway through KEGG orthologs, so not all of it need apply to this organism.
Only part of this genome's gene assignments is listed here.
Class: Metabolism > Metabolism of cofactors and vitamins

Reactions
  GTP => Formamidopyrimidine nucleoside triphosphate. GTP + H2O <=> Formamidopyrimidine nucleoside triphosphate (R00428, EC 3.5.4.16). Catalysed by GTP cyclohydrolase IA: folE (V1225_09065).
  Formamidopyrimidine nucleoside triphosphate => 2,5-Diaminopyrimidine nucleoside triphosphate. Formamidopyrimidine nucleoside triphosphate + H2O <=> 2,5-Diaminopyrimidine nucleoside triphosphate + Formate (R05046, EC 3.5.4.16). Catalysed by GTP cyclohydrolase IA: folE.
  2,5-Diaminopyrimidine nucleoside triphosphate <=> 2,5-Diamino-6-(5'-triphosphoryl-3',4'-trihydroxy-2'-oxopentyl)-amino-4-oxopyrimidine (R05048, EC 3.5.4.16). Catalysed by GTP cyclohydrolase IA: folE.
  2,5-Diamino-6-(5'-triphosphoryl-3',4'-trihydroxy-2'-oxopentyl)-amino-4-oxopyrimidine => 7,8-Dihydroneopterin 3'-triphosphate. 7,8-Dihydroneopterin 3'-triphosphate + H2O <=> 2,5-Diamino-6-(5'-triphosphoryl-3',4'-trihydroxy-2'-oxopentyl)-amino-4-oxopyrimidine (R04639, EC 3.5.4.16). Catalysed by GTP cyclohydrolase IA: folE.
  6-(Hydroxymethyl)-7,8-dihydropterin => Dihydropteroate. 6-(Hydroxymethyl)-7,8-dihydropterin + 4-Aminobenzoate <=> Dihydropteroate + H2O (R03066, EC 2.5.1.15). Catalysed by dihydropteroate synthase: folP (V1225_09075).
  6-Hydroxymethyl-7,8-dihydropterin diphosphate => Dihydropteroate. 6-Hydroxymethyl-7,8-dihydropterin diphosphate + 4-Aminobenzoate <=> Diphosphate + Dihydropteroate (R03067, EC 2.5.1.15). Catalysed by dihydropteroate synthase: folP.
  GTP => (8S)-3',8-Cyclo-7,8-dihydroguanosine 5'-triphosphate. GTP + S-Adenosyl-L-methionine + Reduced acceptor <=> (8S)-3',8-Cyclo-7,8-dihydroguanosine 5'-triphosphate + 5'-Deoxyadenosine + L-Methionine + Acceptor (R09394, EC 4.1.99.22). Catalysed by GTP 3',8-cyclase: moaA (V1225_12200).
  (8S)-3',8-Cyclo-7,8-dihydroguanosine 5'-triphosphate => Precursor Z. (8S)-3',8-Cyclo-7,8-dihydroguanosine 5'-triphosphate + H2O <=> Precursor Z + Diphosphate (R11372, EC 4.6.1.17). Catalysed by cyclic pyranopterin monophosphate synthase: moaC (V1225_12190).
  Chorismate => 4-Amino-4-deoxychorismate. Chorismate + L-Glutamine <=> 4-Amino-4-deoxychorismate + L-Glutamate (R01716, EC 2.6.1.85). Catalysed by para-aminobenzoate synthetase component I: pabB (V1225_00515).
